O-Antigen repeat unit biosynthesis - Desulfoscipio gibsoniae
KEGG pathway dgi00542
Organism: Desulfoscipio gibsoniae (Prokaryotes > Bacteria > Clostridia > Desulfoscipio)
Genes are placed on KEGG's reference pathway by orthology. The organism may not use every step.
Class: Metabolism > Glycan biosynthesis and metabolism

## Genes
Desgi_4351: UDP-N-acetylmuramyl pentapeptide phosphotransferase/UDP-N-acetylglucosamine-1-phosphate transferase [K02851; EC 2.7.8.33, 2.7.8.35]
